AMP biosynthesis via de novo pathway in Oceanomicrobium pacificus

Class: Purine metabolism. Proteins placed by automatic annotation (unreviewed entries).

Sub-pathway: AMP from IMP
Step 1 of 2: adenylosuccinate synthase (EC 6.3.4.4). Genes: purA (GSH16_08705, A0A6B0TLW0)
  IMP + L-aspartate + GTP = N(6)-(1,2-dicarboxyethyl)-AMP + GDP + phosphate + 2 H(+) [RHEA:15753]
Step 2 of 2: adenylosuccinate lyase (EC 4.3.2.2). Genes: GSH16_09840 (A0A6B0TMG8)
  (2S)-2-[5-amino-1-(5-phospho-beta-D-ribosyl)imidazole-4-carboxamido]succinate = 5-amino-1-(5-phospho-beta-D-ribosyl)imidazole-4-carboxamide + fumarate [RHEA:23920]
  N(6)-(1,2-dicarboxyethyl)-AMP = fumarate + AMP [RHEA:16853]
